A KEGG organism pathway
Organism: Brevibacillus parabrevis (Prokaryotes > Bacteria > Bacilli > Brevibacillus)
The steps and any description are KEGG's general ones. This genome's genes are matched to them by orthology.

Reaction sequence 1:
1) Pyruvate => (S)-2-Acetolactate. (S)-2-Acetolactate + CO2 <=> 2 Pyruvate (R00226, EC 2.2.1.6). Catalysed by acetolactate synthase I/II/III large subunit: ilvB (PSE45_08055); acetolactate synthase I/III small subunit: ilvN (PSE45_08060).
2) (S)-2-Acetolactate <=> 3-Hydroxy-3-methyl-2-oxobutanoic acid (R05071, EC 1.1.1.86). Catalysed by ketol-acid reductoisomerase: ilvC (PSE45_08065).
3) 3-Hydroxy-3-methyl-2-oxobutanoic acid <=> (R)-2,3-Dihydroxy-3-methylbutanoate. (R)-2,3-Dihydroxy-3-methylbutanoate + NADP+ <=> 3-Hydroxy-3-methyl-2-oxobutanoic acid + NADPH + H+ (R04440, EC 1.1.1.86). Catalysed by ketol-acid reductoisomerase: ilvC.
- Alternative to steps 2-3: (S)-2-Acetolactate => (R)-2,3-Dihydroxy-3-methylbutanoate. (R)-2,3-Dihydroxy-3-methylbutanoate + NADP+ <=> (S)-2-Acetolactate + NADPH + H+ (R04439, EC 1.1.1.86). Catalysed by ketol-acid reductoisomerase: ilvC.
4) (R)-2,3-Dihydroxy-3-methylbutanoate => 3-Methyl-2-oxobutanoic acid. (R)-2,3-Dihydroxy-3-methylbutanoate <=> 3-Methyl-2-oxobutanoic acid + H2O (R04441, EC 4.2.1.9). Catalysed by dihydroxy-acid dehydratase: ilvD (PSE45_20060).
5) 3-Methyl-2-oxobutanoic acid => L-Valine. L-Valine + 2-Oxoglutarate <=> 3-Methyl-2-oxobutanoic acid + L-Glutamate (R01214, EC 2.6.1.42). Catalysed by branched-chain amino acid aminotransferase: PSE45_07895.
6) New starting compound: 2-Oxobutanoate => (S)-2-Aceto-2-hydroxybutanoate. Pyruvate + 2-Oxobutanoate <=> (S)-2-Aceto-2-hydroxybutanoate + CO2 (R08648, EC 2.2.1.6). Catalysed by acetolactate synthase I/II/III large subunit: ilvB; acetolactate synthase I/III small subunit: ilvN.
7) (S)-2-Aceto-2-hydroxybutanoate <=> (R)-3-Hydroxy-3-methyl-2-oxopentanoate (R05069, EC 1.1.1.86). Catalysed by ketol-acid reductoisomerase: ilvC.
8) (R)-3-Hydroxy-3-methyl-2-oxopentanoate <=> (R)-2,3-Dihydroxy-3-methylpentanoate. (R)-2,3-Dihydroxy-3-methylpentanoate + NADP+ <=> (R)-3-Hydroxy-3-methyl-2-oxopentanoate + NADPH + H+ (R05068, EC 1.1.1.86). Catalysed by ketol-acid reductoisomerase: ilvC.
9) (R)-2,3-Dihydroxy-3-methylpentanoate => (S)-3-Methyl-2-oxopentanoic acid. (R)-2,3-Dihydroxy-3-methylpentanoate <=> (S)-3-Methyl-2-oxopentanoic acid + H2O (R05070, EC 4.2.1.9). Catalysed by dihydroxy-acid dehydratase: ilvD.
10) (S)-3-Methyl-2-oxopentanoic acid => L-Isoleucine. L-Isoleucine + 2-Oxoglutarate <=> (S)-3-Methyl-2-oxopentanoic acid + L-Glutamate (R02199, EC 2.6.1.42). Catalysed by branched-chain amino acid aminotransferase: PSE45_07895.

Reaction sequence 2:
1) 3-Methyl-2-oxobutanoic acid + Acetyl-CoA => alpha-Isopropylmalate. alpha-Isopropylmalate + CoA <=> Acetyl-CoA + 3-Methyl-2-oxobutanoic acid + H2O (R01213, EC 2.3.3.13). Catalysed by 2-isopropylmalate synthase: PSE45_07240, PSE45_08070, cimA (PSE45_20485).
2) alpha-Isopropylmalate <=> (2R,3S)-3-Isopropylmalate. alpha-Isopropylmalate <=> 2-Isopropylmaleate + H2O (R03968, EC 4.2.1.33). Catalysed by 3-isopropylmalate/(R)-2-methylmalate dehydratase large subunit: leuC (PSE45_12560); 3-isopropylmalate/(R)-2-methylmalate dehydratase small subunit: leuD (PSE45_12555). Then: (2R,3S)-3-Isopropylmalate <=> 2-Isopropylmaleate + H2O (R04001, EC 4.2.1.33). Catalysed by 3-isopropylmalate/(R)-2-methylmalate dehydratase large subunit: leuC; 3-isopropylmalate/(R)-2-methylmalate dehydratase small subunit: leuD.
3) (2R,3S)-3-Isopropylmalate => 4-Methyl-2-oxopentanoate. (2R,3S)-3-Isopropylmalate + NAD+ <=> (2S)-2-Isopropyl-3-oxosuccinate + NADH + H+ (R04426, EC 1.1.1.85). Catalysed by 3-isopropylmalate dehydrogenase: leuB (PSE45_08075). Then: 4-Methyl-2-oxopentanoate + CO2 <=> (2S)-2-Isopropyl-3-oxosuccinate (R01652). Non-enzymatic.

Reaction sequence 3 (genes listed for only part of it):
1) Pyruvate => (R)-2-Methylmalate. Reaction R07399. No gene is listed for this step.
2) (R)-2-Methylmalate => 2-Methylmaleate. (R)-2-Methylmalate <=> 2-Methylmaleate + H2O (R03896, EC 4.2.1.35). Catalysed by 3-isopropylmalate/(R)-2-methylmalate dehydratase large subunit: leuC; 3-isopropylmalate/(R)-2-methylmalate dehydratase small subunit: leuD.
3) 2-Methylmaleate => D-erythro-3-Methylmalate. 2-Methylmaleate + H2O <=> D-erythro-3-Methylmalate (R03898, EC 4.2.1.35). Catalysed by 3-isopropylmalate/(R)-2-methylmalate dehydratase large subunit: leuC; 3-isopropylmalate/(R)-2-methylmalate dehydratase small subunit: leuD.
4) D-erythro-3-Methylmalate => 2-Oxobutanoate. 2-Oxobutanoate + CO2 + NADH + H+ <=> D-erythro-3-Methylmalate + NAD+ (R00994, EC 1.1.1.85). Catalysed by 3-isopropylmalate dehydrogenase: leuB.

Further reactions:
- L-Threonine => 2-Oxobutanoate. L-Threonine <=> 2-Oxobutanoate + Ammonia (R00996, EC 4.3.1.19). Catalysed by threonine dehydratase: ilvA (PSE45_04985).
- 3-Methyl-2-oxobutanoic acid => L-Valine. L-Valine + H2O + NAD+ <=> 3-Methyl-2-oxobutanoic acid + Ammonia + NADH + H+ (R01434, EC 1.4.1.9). Catalysed by leucine dehydrogenase: PSE45_11705.
- (S)-3-Methyl-2-oxopentanoic acid => L-Isoleucine. L-Isoleucine + NAD+ + H2O <=> (S)-3-Methyl-2-oxopentanoic acid + Ammonia + NADH + H+ (R02196, EC 1.4.1.9). Catalysed by leucine dehydrogenase: PSE45_11705.
- L-Leucine <=> 4-Methyl-2-oxopentanoate. L-Leucine + H2O + NAD+ <=> 4-Methyl-2-oxopentanoate + Ammonia + NADH + H+ (R01088, EC 1.4.1.9). Catalysed by leucine dehydrogenase: PSE45_11705.
- L-Leucine <=> 4-Methyl-2-oxopentanoate. L-Leucine + 2-Oxoglutarate <=> 4-Methyl-2-oxopentanoate + L-Glutamate (R01090, EC 2.6.1.42). Catalysed by branched-chain amino acid aminotransferase: PSE45_07895.

Name of this pathway: Valine, leucine and isoleucine biosynthesis - Brevibacillus parabrevis
KEGG pathway bpab00290
Class: Metabolism > Amino acid metabolism

Modules complete in this genome:
- Valine/isoleucine biosynthesis, pyruvate => valine / 2-oxobutanoate => isoleucine (M00019)
- Isoleucine biosynthesis, threonine => 2-oxobutanoate => isoleucine (M00570)
- Leucine biosynthesis, 2-oxoisovalerate => 2-oxoisocaproate (M00432)
